A KEGG organism pathway
Organism: Mycobacterium paragordonae (Prokaryotes > Bacteria > Actinomycetota > Mycobacterium)
Derived from the reference map by orthology, which does not show that the pathway is active here.

Reactions
- 2-Oxo-3-hydroxy-4-phosphobutanoate <=> O-Phospho-4-hydroxy-L-threonine. O-Phospho-4-hydroxy-L-threonine + 2-Oxoglutarate <=> 2-Oxo-3-hydroxy-4-phosphobutanoate + L-Glutamate (R05085, EC 2.6.1.52). Catalysed by phosphoserine aminotransferase: C0J29_25555.
- Pyridoxine phosphate => Pyridoxal phosphate. Pyridoxine phosphate + Oxygen <=> Hydrogen peroxide + Pyridoxal phosphate (R00278, EC 1.4.3.5). Catalysed by pyridoxamine 5'-phosphate oxidase: pdxH (C0J29_25520).
- D-Ribose 5-phosphate + D-Glyceraldehyde 3-phosphate + L-Glutamine => Pyridoxal phosphate. D-Ribose 5-phosphate + D-Glyceraldehyde 3-phosphate + L-Glutamine <=> Pyridoxal phosphate + L-Glutamate + 3 H2O + Orthophosphate (R10089, EC 4.3.3.6). Catalysed by pyridoxal 5'-phosphate synthase pdxS subunit: C0J29_12045; pyridoxal 5'-phosphate synthase pdxT subunit: C0J29_12055.
- O-Phospho-4-hydroxy-L-threonine => 4-Hydroxy-L-threonine. O-Phospho-4-hydroxy-L-threonine + H2O <=> 4-Hydroxy-L-threonine + Orthophosphate (R05086, EC 4.2.3.1). Catalysed by threonine synthase: C0J29_22520, C0J29_31590.
- Pyridoxine <=> Pyridoxal. Pyridoxine + NADP+ <=> Pyridoxal + NADPH + H+ (R01708, EC 1.1.1.65). Catalysed by pyridoxine 4-dehydrogenase: C0J29_08300, C0J29_11995.
- Pyridoxine <=> Pyridoxal. Pyridoxine + Oxygen <=> Pyridoxal + Hydrogen peroxide (R01711, EC 1.4.3.5). Catalysed by pyridoxamine 5'-phosphate oxidase: pdxH.
- Pyridoxamine phosphate => Pyridoxal phosphate. Pyridoxamine phosphate + H2O + Oxygen <=> Pyridoxal phosphate + Ammonia + Hydrogen peroxide (R00277, EC 1.4.3.5). Catalysed by pyridoxamine 5'-phosphate oxidase: pdxH.
- Pyridoxamine <=> Pyridoxal. Pyridoxamine + H2O + Oxygen <=> Pyridoxal + Ammonia + Hydrogen peroxide (R01710, EC 1.4.3.5). Catalysed by pyridoxamine 5'-phosphate oxidase: pdxH.

The pathway described above: Vitamin B6 metabolism - Mycobacterium paragordonae
KEGG pathway mpag00750
Class: Metabolism > Metabolism of cofactors and vitamins

Modules complete in this genome
- Pyridoxal phosphate biosynthesis, R5P + glyceraldehyde-3P + glutamine => pyridoxal-P (M00916)
